# Dynll2
Organism: Mus musculus (translated from human by orthology)
Evidence: text mining, prediction, high-throughput screens or automatic expansion of pathway diagrams; not curated as such by hand
Identifier: Q9D0M5
Protein name: Dynein light chain 2, cytoplasmic

Text-mined or predicted regulation:
1. Transcription factors without a cited paper, each regulates transcription of Dynll2: Batf, Ebf1, Hdac2, Jund, Rad21, Smc3, Tcf12 [ENCODE-distal]; Ctcf [ARACNe-GTEx, ENCODE-distal, PAZAR, DoRothEA confidence D]; Egr1 [ENCODE-distal, HOCOMOCO, PAZAR, DoRothEA confidence C]; Fos [ENCODE-distal, PAZAR, DoRothEA confidence D]; Foxa1, Hnf4a, Stat1, Tfap2c [PAZAR, DoRothEA confidence D]